Organism: Musa acuminata
Source: MapMan bin assignment (PLAZA 5.0)

Genes assigned to this bin (3):
- Ma10_g22060
- Ma03_g23070
- Ma08_g30080

MapMan bin: RNA processing > ribonuclease activities > protein-only ribonuclease (RNase P)
Identifier: 16.6.2
Parent bin: RNA processing > ribonuclease activities
